Proline degradation in Yoonia vestfoldensis SMR4r

Genome GCF_002158905.1 (Alphaproteobacteria); 2 of 2 orthologous groups present.

- AdhE, Succinate-semialdehyde dehydrogenase (COG1012; EC 1.2.1.16): LOKVESSMR4R_RS01725 (WP_087206029.1, 771 aa), LOKVESSMR4R_RS02105 (WP_087206094.1, 494 aa), LOKVESSMR4R_RS06015 (WP_087212705.1, 499 aa), LOKVESSMR4R_RS10620 (WP_087208229.1, 483 aa), LOKVESSMR4R_RS11395 (WP_087208483.1, 482 aa), LOKVESSMR4R_RS13305 (WP_087209213.1, 492 aa), LOKVESSMR4R_RS15265 (WP_087213375.1, 502 aa), LOKVESSMR4R_RS16165 (WP_087210664.1, 474 aa), LOKVESSMR4R_RS18185 (WP_087211725.1, 480 aa), LOKVESSMR4R_RS18730 (WP_087211998.1, 479 aa), LOKVESSMR4R_RS19360 (WP_231886289.1, 484 aa)
- PutA, Proline dehydrogenase (COG0506; EC 1.5.5.2): LOKVESSMR4R_RS13120 (WP_204248674.1, 1157 aa)
